Streptococcus pneumoniae Taiwan19F-14: enzymatic reactions outside pathways, EC 5.2

Source: SPNE487213Cyc

Reactions:
- peptidylproline (ω = 180) <=> peptidylproline (ω = 0) (EC 5.2.1.8; PEPTIDYLPROLYL-ISOMERASE-RXN)
   enzyme: trigger factor, encoded by tig (SPT_0438); located in cytoplasm
   enzyme: Cof family protein/peptidyl-prolyl cis-trans isomerase, cyclophilin type, encoded by SPT_1476; located in cytoplasm
   enzyme: peptidyl-prolyl cis-trans isomerase, cyclophilin-type, encoded by SPT_0784; located in unknown space
   enzyme: foldase protein PrsA, encoded by prsA (SPT_1222); located in cytoplasm
